S-adenosylmethioninamine biosynthesis in Acuticoccus sediminis

Class: Amine and polyamine biosynthesis. Proteins placed by automatic annotation (unreviewed entries).

Sub-pathway: S-adenosylmethioninamine from S-adenosyl-L-methionine
Step 1 of 1: adenosylmethionine decarboxylase (EC 4.1.1.50). Genes: speD (DLJ53_19010, A0A8B2NLB3)
  S-adenosyl-L-methionine + H(+) = S-adenosyl 3-(methylsulfanyl)propylamine + CO2 [RHEA:15981]
